Type IVB secretion/DNA transfer system in Tolypothrix sp. PCC 7601

Genome GCF_025677855.1 (Cyanobacteriota); 1 of 7 orthologous groups present.

- DotG, Type IVB secretion/DNA transfer system protein DotG/IcmE, contains pentapeptide repeats (COG1357): HG267_RS00175 (WP_228045525.1, 177 aa), HG267_RS00520 (WP_045867478.1, 189 aa), HG267_RS02940 (WP_045871838.1, 250 aa), HG267_RS05305 (WP_045870597.1, 167 aa), HG267_RS07300 (WP_045871412.1, 489 aa), HG267_RS07305 (WP_045871411.1, 449 aa), HG267_RS08300 (WP_045872879.1, 168 aa), HG267_RS08555 (WP_045872924.1, 164 aa), HG267_RS09170 (WP_045874503.1, 176 aa), HG267_RS13160 (WP_045869369.1, 95 aa), HG267_RS14135 (WP_045872556.1, 162 aa), HG267_RS15115 (WP_045872095.1, 148 aa), HG267_RS16750 (WP_194007887.1, 307 aa), HG267_RS16880 (WP_045870059.1, 590 aa), HG267_RS17255 (WP_045869993.1, 538 aa), HG267_RS18850 (WP_052335036.1, 255 aa), HG267_RS22605 (WP_045868082.1, 169 aa), HG267_RS23045 (WP_045868156.1, 211 aa), HG267_RS23280 (WP_045868194.1, 237 aa), HG267_RS23660 (WP_045868259.1, 216 aa), HG267_RS24225 (WP_045868354.1, 939 aa), HG267_RS24320 (WP_045868373.1, 152 aa), HG267_RS24510 (WP_045868915.1, 256 aa), HG267_RS27180 (WP_045872337.1, 122 aa), HG267_RS29320 (WP_045871197.1, 521 aa), HG267_RS30440 (WP_045873171.1, 165 aa), HG267_RS30975 (WP_045870777.1, 450 aa), HG267_RS32585 (WP_045874536.1, 201 aa), HG267_RS33475 (WP_045871555.1, 270 aa), HG267_RS34480 (WP_045870206.1, 234 aa), HG267_RS34735 (WP_045870170.1, 712 aa), HG267_RS34995 (WP_045870664.1, 261 aa), HG267_RS35170 (WP_045870693.1, 129 aa), HG267_RS38165 (WP_052335470.1, 686 aa), HG267_RS40505 (WP_045875040.1, 120 aa), HG267_RS40600 (WP_052335512.1, 695 aa), HG267_RS41755 (WP_045868246.1, 393 aa)
Not found in this genome: DotC (COG6034), DotD (COG6035), DotE (COG6036), DotF (COG6037), DotH (COG6038), DotN (COG6039)
